Pathway: RNA polymerase - Halalkaliarchaeum sp. AArc-CO
KEGG pathway haaa03020
Organism: Halalkaliarchaeum sp. AArc-CO (Prokaryotes > Archaea > Methanobacteriota > Halalkaliarchaeum)
Genes are placed on KEGG's reference pathway by orthology. The organism may not use every step.
Class: Genetic Information Processing > Transcription

Genes
* rpoB (AArcCO_2378): DNA-directed RNA polymerase subunit B' [K03044; EC 2.7.7.6]
* rpoB2 (AArcCO_2379): DNA-directed RNA polymerase subunit B'' [K03045; EC 2.7.7.6]
* rpoA2 (AArcCO_2376): DNA-directed RNA polymerase subunit A'' [K03042; EC 2.7.7.6]
* rpoD (AArcCO_1167): DNA-directed RNA polymerase subunit D [K03047; EC 2.7.7.6]
* rpb11 (AArcCO_1712): DNA-directed RNA polymerase, subunit L [K03056; EC 2.7.7.6]
* rpb7 (AArcCO_2031): DNA-directed RNA polymerase, subunit E'/Rpb7 [K03049; EC 2.7.7.6]
* rpo4 (AArcCO_0946): DNA-directed RNA polymerase, subunit Rpo4/RpoF [K03051; EC 2.7.7.6]
* rpoH (AArcCO_2380): DNA-directed RNA polymerase subunit H [K03053; EC 2.7.7.6]
* rpoK (AArcCO_1173): DNA-directed RNA polymerase subunit K [K03055; EC 2.7.7.6]
* rpoN (AArcCO_1172): DNA-directed RNA polymerase subunit N [K03058; EC 2.7.7.6]
* rpoP (AArcCO_3074): DNA-directed RNA polymerase subunit P [K03059; EC 2.7.7.6]
